Clusters of the STRING functional association network
Organism: Lupinus angustifolius

Ferredoxin [2Fe-2S], plant, and Membrane microdomain: TanjilG_21070, TanjilG_14335, TanjilG_16091, TanjilG_30707, TanjilG_17759
Ferredoxin-thioredoxin reductase activity, and Electron transport accessory-like domain superfamily: TanjilG_04107, TanjilG_14047, TanjilG_04082, TanjilG_04164, TanjilG_20418
Glutaredoxin subgroup, and Glutaredoxin-like, plant II: TanjilG_10070, TanjilG_06266, TanjilG_11495, TanjilG_15783, TanjilG_11496
Glutathione metabolism: TanjilG_26014, TanjilG_23097, TanjilG_28708, TanjilG_18088, TanjilG_29414, TanjilG_07928, TanjilG_24375, TanjilG_16213, TanjilG_18792, TanjilG_24534, TanjilG_24533, TanjilG_00390, TanjilG_24251, TanjilG_24852, TanjilG_02141, TanjilG_09186, TanjilG_24078, TanjilG_18677, TanjilG_15332, TanjilG_14459, TanjilG_11480, TanjilG_24376, TanjilG_15331, TanjilG_20495, TanjilG_21930, TanjilG_11333, TanjilG_24851, TanjilG_03546, TanjilG_29294, TanjilG_19491, TanjilG_09158, TanjilG_00051, TanjilG_11106, TanjilG_11104, TanjilG_29796, TanjilG_29795, TanjilG_02340, TanjilG_20785, TanjilG_22105, TanjilG_21511, TanjilG_01457, TanjilG_12538, TanjilG_10379, TanjilG_05023, TanjilG_03890, TanjilG_29613, TanjilG_29612, TanjilG_30256, TanjilG_28305, TanjilG_28619, TanjilG_28378, TanjilG_24643, TanjilG_21280, TanjilG_32957, TanjilG_17787, TanjilG_13381, TanjilG_09508
Glutathione S-transferase, N-terminal, and Glutathione peroxidase: TanjilG_26014, TanjilG_23097, TanjilG_18088, TanjilG_29414, TanjilG_24375, TanjilG_24852, TanjilG_02141, TanjilG_09186, TanjilG_18677, TanjilG_15332, TanjilG_14459, TanjilG_11480, TanjilG_24376, TanjilG_15331, TanjilG_21930, TanjilG_24851, TanjilG_03546, TanjilG_19491, TanjilG_09158, TanjilG_00051, TanjilG_11104, TanjilG_29796, TanjilG_29795, TanjilG_02340, TanjilG_10379, TanjilG_03890, TanjilG_29613, TanjilG_29612, TanjilG_28305, TanjilG_28619, TanjilG_28378, TanjilG_24643, TanjilG_21280
Glutathione S-transferase, N-terminal, and Glutathione peroxidase: TanjilG_26014, TanjilG_23097, TanjilG_18088, TanjilG_29414, TanjilG_02141, TanjilG_09186, TanjilG_15332, TanjilG_14459, TanjilG_11480, TanjilG_24376, TanjilG_15331, TanjilG_21930, TanjilG_03546, TanjilG_19491, TanjilG_09158, TanjilG_00051, TanjilG_11104, TanjilG_29796, TanjilG_02340, TanjilG_10379, TanjilG_03890, TanjilG_29613, TanjilG_29612, TanjilG_28305, TanjilG_28619, TanjilG_28378, TanjilG_24643, TanjilG_21280
Glutathione S-transferase, C-terminal, and Glutathione peroxidase: TanjilG_26014, TanjilG_18088, TanjilG_02141, TanjilG_09186, TanjilG_15332, TanjilG_14459, TanjilG_11480, TanjilG_15331, TanjilG_21930, TanjilG_19491, TanjilG_09158, TanjilG_00051, TanjilG_11104, TanjilG_02340, TanjilG_10379, TanjilG_03890, TanjilG_29613, TanjilG_29612, TanjilG_28305, TanjilG_28619, TanjilG_28378, TanjilG_24643, TanjilG_21280
Toxin catabolic process, and Glutathione peroxidase: TanjilG_26014, TanjilG_18088, TanjilG_02141, TanjilG_09186, TanjilG_15332, TanjilG_11480, TanjilG_15331, TanjilG_00051, TanjilG_11104, TanjilG_03890, TanjilG_29613, TanjilG_29612, TanjilG_28305, TanjilG_28619, TanjilG_28378, TanjilG_24643, TanjilG_21280
Glutathione S-transferase, C-terminal domain, and Glutathione peroxidase: TanjilG_02141, TanjilG_09186, TanjilG_11480, TanjilG_15331, TanjilG_28619, TanjilG_24643, TanjilG_21280
Toxin catabolic process, and Glutathione peroxidase: TanjilG_26014, TanjilG_18088, TanjilG_15332, TanjilG_00051, TanjilG_11104, TanjilG_29612, TanjilG_28305
Glutathione S-transferases Phi, C-terminal, and Glutathione peroxidase: TanjilG_14459, TanjilG_21930, TanjilG_19491, TanjilG_09158, TanjilG_02340, TanjilG_10379
Glutathione synthesis and recycling, and Peptidase M17, leucine aminopeptidase: TanjilG_28708, TanjilG_07928, TanjilG_16213, TanjilG_18792, TanjilG_00390, TanjilG_20495, TanjilG_11333, TanjilG_29294, TanjilG_20785, TanjilG_22105, TanjilG_21511, TanjilG_12538, TanjilG_05023, TanjilG_30256, TanjilG_32957, TanjilG_13381, TanjilG_09508
Glutathione biosynthetic process, and Gamma-glutamyltranspeptidase, large subunit, C-terminal domain: TanjilG_28708, TanjilG_16213, TanjilG_18792, TanjilG_20495, TanjilG_11333, TanjilG_29294, TanjilG_22105, TanjilG_21511, TanjilG_30256, TanjilG_13381, TanjilG_09508
Gamma-glutamyltranspeptidase, large subunit, C-terminal domain, and Glutathione synthase: TanjilG_28708, TanjilG_16213, TanjilG_11333, TanjilG_29294, TanjilG_21511, TanjilG_30256
Ascorbate and aldarate metabolism: TanjilG_31567, TanjilG_10789, TanjilG_09380, TanjilG_30920, TanjilG_23280, TanjilG_09379, TanjilG_03718, TanjilG_16441, TanjilG_20926, TanjilG_29246, TanjilG_24118, TanjilG_12094, TanjilG_32171, TanjilG_24497, TanjilG_24549, TanjilG_09184, TanjilG_24496, TanjilG_09202, TanjilG_17163, TanjilG_03895, TanjilG_29444, TanjilG_23569, TanjilG_23434, TanjilG_04056, TanjilG_03155, TanjilG_03269, TanjilG_28001, TanjilG_28000, TanjilG_22850, TanjilG_04141, TanjilG_21457, TanjilG_33039, TanjilG_33038
L-ascorbate peroxidase activity, and L-gulonolactone oxidase, plant: TanjilG_09380, TanjilG_16441, TanjilG_29246, TanjilG_24118, TanjilG_12094, TanjilG_32171, TanjilG_24497, TanjilG_24496, TanjilG_17163, TanjilG_23569, TanjilG_23434, TanjilG_03155, TanjilG_28001, TanjilG_28000, TanjilG_21457, TanjilG_33039, TanjilG_33038
L-ascorbate peroxidase activity, and L-gulonolactone oxidase, plant: TanjilG_16441, TanjilG_29246, TanjilG_32171, TanjilG_24497, TanjilG_24496, TanjilG_17163, TanjilG_23434, TanjilG_28001, TanjilG_28000, TanjilG_21457, TanjilG_33038
L-ascorbate peroxidase activity, and L-ascorbate oxidase, plants: TanjilG_16441, TanjilG_24497, TanjilG_23434, TanjilG_28000, TanjilG_21457
FAD/NAD-linked reductase, dimerisation domain superfamily, and Dehydroascorbate reductases DHAR1/2/3/4: TanjilG_31567, TanjilG_10789, TanjilG_30920, TanjilG_03718, TanjilG_20926, TanjilG_24549, TanjilG_09184, TanjilG_03895, TanjilG_29444, TanjilG_04056, TanjilG_22850, TanjilG_04141
FAD/NAD-linked reductase, dimerisation domain superfamily, and Dehydroascorbate reductases DHAR1/2/3/4: TanjilG_31567, TanjilG_30920, TanjilG_03718, TanjilG_24549, TanjilG_03895, TanjilG_29444, TanjilG_04141
MAPEG family, and Armadillo repeat protein ABAP1/ARIA: TanjilG_17949, TanjilG_07571, TanjilG_32056, TanjilG_18832, TanjilG_18831
Mixed, incl. Oligosaccharyltransferase complex, and Post-translational protein targeting to endoplasmic reticulum membrane: TanjilG_21660, TanjilG_28667, TanjilG_06292, TanjilG_20950, TanjilG_29731, TanjilG_19389, TanjilG_05100, TanjilG_19790, TanjilG_16405, TanjilG_11289, TanjilG_03686, TanjilG_19555, TanjilG_30993, TanjilG_17552, TanjilG_09609, TanjilG_05708, TanjilG_06336, TanjilG_07593, TanjilG_11903, TanjilG_16112, TanjilG_17553, TanjilG_20865, TanjilG_14154, TanjilG_07592, TanjilG_20639, TanjilG_00687, TanjilG_08891, TanjilG_14403, TanjilG_11877, TanjilG_21805, TanjilG_25498, TanjilG_07083, TanjilG_16808, TanjilG_24891, TanjilG_26095, TanjilG_17284, TanjilG_17409, TanjilG_30212, TanjilG_02584, TanjilG_23400, TanjilG_29815, TanjilG_03379, TanjilG_05898, TanjilG_05974, TanjilG_05846, TanjilG_16059, TanjilG_06090, TanjilG_24768, TanjilG_04502
Mixed, incl. Oligosaccharyltransferase complex, and SRP-dependent cotranslational protein targeting to membrane, translocation: TanjilG_06292, TanjilG_20950, TanjilG_29731, TanjilG_19389, TanjilG_05100, TanjilG_19790, TanjilG_16405, TanjilG_11289, TanjilG_03686, TanjilG_19555, TanjilG_30993, TanjilG_17552, TanjilG_09609, TanjilG_05708, TanjilG_07593, TanjilG_16112, TanjilG_17553, TanjilG_07592, TanjilG_20639, TanjilG_00687, TanjilG_11877, TanjilG_21805, TanjilG_25498, TanjilG_16808, TanjilG_24891, TanjilG_26095, TanjilG_17284, TanjilG_17409, TanjilG_30212, TanjilG_23400, TanjilG_29815, TanjilG_03379, TanjilG_05898, TanjilG_16059, TanjilG_06090, TanjilG_24768, TanjilG_04502
Oligosaccharyltransferase complex, and Oligosaccharyl transferase activity: TanjilG_29731, TanjilG_19389, TanjilG_05100, TanjilG_19790, TanjilG_19555, TanjilG_30993, TanjilG_09609, TanjilG_20639, TanjilG_21805, TanjilG_25498, TanjilG_26095, TanjilG_17284, TanjilG_03379, TanjilG_16059, TanjilG_24768, TanjilG_04502
Oligosaccharyltransferase complex: TanjilG_05100, TanjilG_19790, TanjilG_19555, TanjilG_09609, TanjilG_20639, TanjilG_25498, TanjilG_26095, TanjilG_17284, TanjilG_03379, TanjilG_16059, TanjilG_24768
Oligosaccharyltransferase complex: TanjilG_05100, TanjilG_19790, TanjilG_20639, TanjilG_03379, TanjilG_24768
Translocon complex, and Translocon-associated protein (TRAP), alpha subunit: TanjilG_20950, TanjilG_16405, TanjilG_11289, TanjilG_03686, TanjilG_17552, TanjilG_05708, TanjilG_17553, TanjilG_00687, TanjilG_11877, TanjilG_16808, TanjilG_24891, TanjilG_17409, TanjilG_30212, TanjilG_23400, TanjilG_29815
Cytosolic small ribosomal subunit: TanjilG_31126, TanjilG_17951, TanjilG_10088, TanjilG_10116, TanjilG_22907, TanjilG_01158, TanjilG_05371, TanjilG_19530, TanjilG_02154, TanjilG_06789, TanjilG_00277, TanjilG_32330, TanjilG_28299, TanjilG_15462, TanjilG_13363
Translocon complex, and Protein translocase complex, SecE/Sec61-gamma subunit: TanjilG_20950, TanjilG_11289, TanjilG_03686, TanjilG_00687, TanjilG_16808, TanjilG_24891, TanjilG_30212, TanjilG_29815
Translocon-associated protein (TRAP), alpha subunit, and Translocon-associated protein beta (TRAPB): TanjilG_16405, TanjilG_17552, TanjilG_17553, TanjilG_17409, TanjilG_23400
Sec62/Sec63 complex, and Translocation protein Sec62: TanjilG_21660, TanjilG_28667, TanjilG_06336, TanjilG_11903, TanjilG_20865, TanjilG_14154, TanjilG_08891, TanjilG_07083, TanjilG_02584, TanjilG_05974
Sec62/Sec63 complex, and Translocation protein Sec62: TanjilG_21660, TanjilG_28667, TanjilG_11903, TanjilG_07083, TanjilG_02584
Mixed, incl. Ubiquitin conserved site, and Ribosomal protein S14/S29: TanjilG_31126, TanjilG_10088, TanjilG_01158, TanjilG_05371, TanjilG_19530, TanjilG_02154, TanjilG_06789, TanjilG_00277, TanjilG_32330, TanjilG_15462
Oligosaccharide-lipid intermediate biosynthetic process, and Dolichyldiphosphatase activity: TanjilG_22697, TanjilG_03684, TanjilG_16822, TanjilG_22663, TanjilG_05510, TanjilG_15281, TanjilG_09621, TanjilG_17330, TanjilG_09126, TanjilG_10410, TanjilG_10209, TanjilG_03223, TanjilG_27980, TanjilG_22822, TanjilG_02350, TanjilG_06008, TanjilG_22532, TanjilG_22533, TanjilG_25262
Mixed, incl. ALG3 protein, and Glycosyl transferase, ALG6/ALG8: TanjilG_22697, TanjilG_09126, TanjilG_10410, TanjilG_10209, TanjilG_06008, TanjilG_22532, TanjilG_22533, TanjilG_25262
Dolichyldiphosphatase activity, and 3-oxo-5-alpha-steroid 4-dehydrogenase activity: TanjilG_22663, TanjilG_17330, TanjilG_03223, TanjilG_22822, TanjilG_02350
Mixed, incl. Glycoside hydrolase family 31, and MIR motif: TanjilG_23270, TanjilG_18296, TanjilG_07851, TanjilG_15155, TanjilG_03594, TanjilG_24327, TanjilG_15843, TanjilG_28749, TanjilG_07524, TanjilG_08945, TanjilG_20602, TanjilG_25472, TanjilG_12475, TanjilG_11829, TanjilG_03012, TanjilG_27992, TanjilG_15909, TanjilG_32883, TanjilG_30696, TanjilG_22543, TanjilG_17757
Glycoside hydrolase family 31, and Glucosidase II beta subunit-like: TanjilG_23270, TanjilG_18296, TanjilG_15155, TanjilG_03594, TanjilG_28749, TanjilG_08945, TanjilG_20602, TanjilG_25472, TanjilG_11829, TanjilG_03012, TanjilG_27992, TanjilG_17757
Glucosidase 2 subunit beta-like, and Glycosyl hydrolases family 31, active site: TanjilG_23270, TanjilG_03594, TanjilG_28749, TanjilG_20602, TanjilG_27992
Mixed, incl. S27a-like superfamily, and Ribosomal protein S14/S29: TanjilG_31126, TanjilG_10088, TanjilG_05371, TanjilG_19530, TanjilG_15462
